AMP biosynthesis via salvage pathway in Afipia carboxidovorans OM5

Class: Purine metabolism. Proteins placed by automatic annotation (unreviewed entries).

Sub-pathway: AMP from ADP
Step 1 of 1: adenylate kinase (EC 2.7.4.3). Genes: adk (OCA5_c23090, B6JEY6)
  AMP + ATP = 2 ADP [RHEA:12973]

Sub-pathway: AMP from adenine
Step 1 of 1: adenine phosphoribosyltransferase (EC 2.4.2.7). Genes: apt (OCA5_c10980, F8BTL9)
  AMP + diphosphate = 5-phospho-alpha-D-ribose 1-diphosphate + adenine [RHEA:16609]
